L-proline biosynthesis in Methylobacterium nodulans ORS 2060

Class: Amino-acid biosynthesis. Proteins placed by automatic annotation (unreviewed entries).

Sub-pathway: L-glutamate 5-semialdehyde from L-glutamate
Step 1 of 2: glutamate 5-kinase (EC 2.7.2.11). Genes: proB (Mnod_4727, B8IEM0)
  L-glutamate + ATP = L-glutamyl 5-phosphate + ADP [RHEA:14877]

Sub-pathway: L-proline from L-glutamate 5-semialdehyde
Step 1 of 1: pyrroline-5-carboxylate reductase (EC 1.5.1.2). Genes: proC (Mnod_1362, B8IM17), proC (Mnod_7890, B8IXS7)
  L-proline + NADP(+) = (S)-1-pyrroline-5-carboxylate + NADPH + 2 H(+) [RHEA:14109]
  L-proline + NAD(+) = (S)-1-pyrroline-5-carboxylate + NADH + 2 H(+) [RHEA:14105]
